MapMan bin: Cell cycle organisation > mitosis and meiosis > meiotic recombination > DNA strand exchange > RAD51c-XRCC3 accessory DSB repair heterodimer > component RAD51C
Species: Coffea canephora
Database: MapMan bin assignment (PLAZA 5.0)
Identifier: 13.3.5.4.3.1
Parent bin: Cell cycle organisation > mitosis and meiosis > meiotic recombination > DNA strand exchange > RAD51c-XRCC3 accessory DSB repair heterodimer

Genes assigned to this bin (1):
- Cc02_g24070
